Selenocysteinyl-tRNA(Sec) biosynthesis in Megasphaera cerevisiae DSM 20462

Class: Aminoacyl-tRNA biosynthesis. Proteins placed by automatic annotation (unreviewed entries).

Sub-pathway: L-seryl-tRNA(Sec) from L-serine and tRNA(Sec)
Step 1 of 1: serine--tRNA ligase (EC 6.1.1.11). Genes: serS (AB840_06640, A0A0J6ZP76)
  tRNA(Sec) + L-serine + ATP = L-seryl-tRNA(Sec) + AMP + diphosphate + H(+) [RHEA:42580]
  tRNA(Ser) + L-serine + ATP = L-seryl-tRNA(Ser) + AMP + diphosphate + H(+) [RHEA:12292]

Sub-pathway: selenocysteinyl-tRNA(Sec) from L-seryl-tRNA(Sec) (bacterial route)
Step 1 of 1: L-seryl-tRNA(Sec) selenium transferase (EC 2.9.1.1). Genes: selA (AB840_07350, A0A0J6WVM4)
  L-seryl-tRNA(Sec) + selenophosphate + H(+) = L-selenocysteinyl-tRNA(Sec) + phosphate [RHEA:22728]
